XMP biosynthesis via de novo pathway in Aptenodytes forsteri

Class: Purine metabolism. Proteins placed by automatic annotation (unreviewed entries).

Sub-pathway: XMP from IMP
Step 1 of 1: IMP dehydrogenase (EC 1.1.1.205). Genes: AS27_11660 (A0A087RC31)
  IMP + NAD(+) + H2O = XMP + NADH + H(+) [RHEA:11708]
